A KEGG organism pathway
Organism: Verrucomicrobium sp. GAS474 (Prokaryotes > Bacteria > Verrucomicrobiota > Verrucomicrobium)
The steps and any description are KEGG's general ones. This genome's genes are matched to them by orthology.

## Genes
- SAMN05444156_0229: 5-formyltetrahydrofolate cyclo-ligase [K01934; EC 6.3.3.2]
- SAMN05444156_0232: dihydrofolate reductase [K00287; EC 1.5.1.3]
- SAMN05444156_1647: Glycine/serine hydroxymethyltransferase [K00600; EC 2.1.2.1]
- SAMN05444156_2215: thymidylate synthase [K00560; EC 2.1.1.45]
- SAMN05444156_0248: methionine synthase (B12-dependent) [K00548; EC 2.1.1.13]

The pathway described above: Folate transport and metabolism - Verrucomicrobium sp. GAS474
KEGG pathway veg04981
Class: Organismal Systems > Digestive system
